Organism: Desulfotruncus arcticus DSM 17038. Proteins placed by automatic annotation (unreviewed entries).

Sub-pathway: cob(II)yrinate a,c-diamide from sirohydrochlorin (anaerobic route)
Step 6 of 10: cobalt-precorrin-5B (C(1))-methyltransferase (EC 2.1.1.195). Genes: cbiD (SAMN05660649_01634, A0A1I2RY04)
  Co-precorrin-5B + S-adenosyl-L-methionine = Co-precorrin-6A + S-adenosyl-L-homocysteine [RHEA:26285]
Step 10 of 10: cobyrinate a,c-diamide synthase (glutamine-hydrolyzing) (EC 6.3.5.11). Genes: cbiA (SAMN05660649_01784, A0A1I2S5K9), cbiA (SAMN05660649_02984, A0A1I2VK55)
  cob(II)yrinate + 2 L-glutamine + 2 ATP + 2 H2O = cob(II)yrinate a,c diamide + 2 L-glutamate + 2 ADP + 2 phosphate + 2 H(+) [RHEA:26289]

Sub-pathway: adenosylcobalamin from cob(II)yrinate a,c-diamide
Step 5 of 7: adenosylcobinamide-phosphate guanylyltransferase (EC 2.7.7.62); adenosylcobinamide kinase (EC 2.7.1.156). Genes: SAMN05660649_01787 (A0A1I2S5T5)
  adenosylcob(III)inamide phosphate + GTP + H(+) = adenosylcob(III)inamide-GDP + diphosphate [RHEA:22712]
  adenosylcob(III)inamide + ATP = adenosylcob(III)inamide phosphate + ADP + H(+) [RHEA:15769]
  adenosylcob(III)inamide + GTP = adenosylcob(III)inamide phosphate + GDP + H(+) [RHEA:15765]
Step 7 of 7: adenosylcobinamide-GDP ribazoletransferase (EC 2.7.8.26). Genes: cobS (SAMN05660649_01783, A0A1I2S5P9)
  alpha-ribazole + adenosylcob(III)inamide-GDP = adenosylcob(III)alamin + GMP + H(+) [RHEA:16049]
  alpha-ribazole 5'-phosphate + adenosylcob(III)inamide-GDP = adenosylcob(III)alamin 5'-phosphate + GMP + H(+) [RHEA:23560]

Not placed at a step:
Member: threonine-phosphate decarboxylase (EC 4.1.1.81). Genes: SAMN05660649_01782 (A0A1I2S5P1)
  O-phospho-L-threonine + H(+) = (R)-1-aminopropan-2-yl phosphate + CO2 [RHEA:11492]
Other members. Genes: SAMN05660649_00320 (A0A1I2N2F4), cbiM (SAMN05660649_00321, A0A1I2N2K5), cbiN (SAMN05660649_00322, A0A1I2N9R4), cbiM (SAMN05660649_01104, A0A1I2Q6U5), cbiN (SAMN05660649_01105, A0A1I2QA09), SAMN05660649_01640 (A0A1I2RVH3), SAMN05660649_01641 (A0A1I2RVJ5), SAMN05660649_01643 (A0A1I2RVY1), SAMN05660649_01635 (A0A1I2RWK2), SAMN05660649_01638 (A0A1I2RWS7), SAMN05660649_01636 (A0A1I2RY62), SAMN05660649_01637 (A0A1I2RY94), cobD (SAMN05660649_01785, A0A1I2S631), cobQ (SAMN05660649_01786, A0A1I2S7D1)

Pathway: adenosylcobalamin biosynthesis (cofactor biosynthesis) in Desulfotruncus arcticus DSM 17038.
